Organism: Oryza punctata
Source: OpunctataCyc enzyme list, placed on PMN pathways by enzyme name (computationally predicted pathway/genome database)

Steps:
1. 2 ATP + L-glutamine + hydrogen carbonate + H2O => L-glutamate + carbamoyl phosphate + 2 ADP + phosphate + 2 H+ (EC 6.3.5.5)
   enzyme: carbamoyl phosphate synthetase, encoded by OPUNC09G12190, OPUNC02G27200
2. L-aspartate + carbamoyl phosphate => H+ + N-carbamoyl-L-aspartate + phosphate (EC 2.1.3.2)
   enzyme: aspartate carbamoyltransferase, encoded by OPUNC08G07210
3. H+ + N-carbamoyl-L-aspartate => (S)-dihydroorotate + H2O (EC 3.5.2.3)
   enzyme: dihydroorotase, encoded by OPUNC01G15690
4. an electron-transfer quinone + (S)-dihydroorotate [in] => an electron-transfer quinol + orotate [in] (EC 1.3.5.2; location: inner membrane (sensu Gram-negative Bacteria))
   enzyme: dihydroorotate dehydrogenase, encoded by OPUNC04G27090
5. 5-phospho-α-D-ribose 1-diphosphate + orotate => orotidine 5'-phosphate + diphosphate (EC 2.4.2.10)
   enzyme: orotate phosphoribosyltransferase, encoded by OPUNC01G42960
6. orotidine 5'-phosphate + H+ => UMP + CO2 (EC 4.1.1.23)
   enzyme: orotidine-5'-phosphate decarboxylase, encoded by OPUNC01G42960
7. ATP + UMP => ADP + UDP (EC 2.7.4.22, 2.7.4.14)
   enzyme: UMP kinase, encoded by OPUNC01G43960, OPUNC04G00320, OPUNC04G09570, OPUNC06G00530, OPUNC06G06250, OPUNC07G21390, OPUNC07G21680
8. ATP + UDP => ADP + UTP (EC 2.7.4.6)
   no enzyme is linked to this step in the database
9. ATP + UTP + L-glutamine + H2O => 2 H+ + ADP + phosphate + CTP + L-glutamate (EC 6.3.4.2)
   enzyme: CTP synthetase, encoded by OPUNC12G13990, OPUNC05G23880, OPUNC05G24120, OPUNC01G23000, OPUNC01G24910

Genes (18): OPUNC09G12190, OPUNC02G27200, OPUNC08G07210, OPUNC01G15690, OPUNC04G27090, OPUNC01G42960, OPUNC01G43960, OPUNC04G00320, OPUNC04G09570, OPUNC06G00530, OPUNC06G06250, OPUNC07G21390, OPUNC07G21680, OPUNC12G13990, OPUNC05G23880, OPUNC05G24120, OPUNC01G23000, OPUNC01G24910

Pathway name: superpathway of pyrimidine ribonucleotides de novo biosynthesis

Identifier: PWY0-162
Synonyms: pyrimidine biosynthesis
Pathway class: Pyrimidine Ribonucleotide De Novo Biosynthesis
Part of: superpathway of pyrimidine deoxyribonucleotides de novo biosynthesis
Sub-pathways: UTP and CTP de novo biosynthesis; UMP biosynthesis I
Linked pathways: L-glutamine -> L-glutamine biosynthesis I; L-aspartate -> L-aspartate biosynthesis; CTP -> UTP and CTP dephosphorylation I -> pyrimidine deoxyribonucleotides de novo biosynthesis I
Evidence in the reference record: computational

Summary (from the reference record of this pathway):
General Background Pyrimidine and purine nucleoside triphosphates are the activated precursors of DNA and RNA. The pyrimidine deoxyribonucleoside triphosphates dCTP and dTTP are incorporated into DNA while the ribonucleoside triphosphates CTP and UTP are incorporated into RNA. In addition, their diphosphates form activated derivatives of other molecules, such as UDP-α-D-glucose, CMP-3-deoxy-β-D-manno-octulosonate and dTDP-α-D-fucopyranose, for use in biosynthesis of polysaccharides, glycoproteins and phospholipids [PMID 9576794, 12369616, 16024685, 16669783]. In addition to de novo biosynthesis, salvage pathways reutilize exogenous free bases and nucleosides and some of the resulting pyrimidine nucleotides can enter the de novo biosynthesis pathways (see pyrimidine ribonucleosides salvage I, pyrimidine nucleobases salvage I and pyrimidine deoxyribonucleosides salvage). The de novo biosynthetic pathways consume relatively large amounts of high energy phosphate and reducing power, and thus organisms prefer to use salvage pathways when possible. However, the de novo biosynthetic pathways are necessary when exogenous precursors are limiting. In order to conserve resources, the de novo pathways are regulated both by allosteric enzymes and at the gene expression level. These essential, evolutionarily conserved biosynthetic and salvage pathways are found in both prokaryotes and eukaryotes. The pyrimidine nucleotide de novo biosynthetic pathway derives in part from the central metabolic precursors oxaloacetate and D-ribose 5-phosphate. L-aspartate, a precursor of pyrimidine ribonucleotides, is derived from oxaloacetate, which is generated in the TCA cycle. About This Pathway The de novo biosynthesis of UMP appears to be one of the most ancient biochemical pathways as it is evolutionary conserved in all species. The pathway converts hydrogencarbonate, L-glutamine, L-aspartate and 5-phospho-α-D-ribose 1-diphosphate (PRPP) to UMP (UMP), a pyrimidine nucleotide that can be subsequently converted to all other pyrimidine nucleotides. The enzyme UMP kinase catalyzes the phosphorylation of UMP to form UDP. The eukaryotic enzyme also catalyzes the phosphorylation of CMP to CDP, and was thus named UMP/CMP kinase [PMID 15604701]. The penultimate enzyme in this pathway, nucleoside diphosphate kinase (NDK), catalyzes a reaction in which the terminal phosphate of a nucleoside triphosphate is transferred to a nucleoside diphosphate - in this case, the transfer of a phosphate from the purine ATP to the pyrimidine UDP, forming UTP. The enzyme has a broad substrate specificity, and is involved in the biosynthesis of several nucleoside-triphosphates, including formation of CTP from CDP. Interconversion between thymidine and cytidine nucleotides is possible only at the level of nucleoside triphosphates, by the glutamine (or ammonia)-dependent enzyme CTP synthase.
